tRNA modification in the mitochondrion

Organism: Danio rerio
Source: Reactome R-DRE-6787450; GO: mitochondrial tRNA modification (GO:0070900)

Inferred computationally, by protein orthology, from the curated human pathway; names of forms and residue numbers follow that pathway's proteins.

Parent pathway: tRNA processing

Evidence (PubMed): 21910628, 25734984, 24581449, 25780173

Steps:

1. YRDC synthesizes threonylcarbamoyladenylate
Inputs: ATP + CO2 + L-Thr
Outputs: L-threonylcarbamoyladenylate
Compartment: mitochondrial matrix
Enzyme or catalyst: YRDC, L-threonylcarbamoyladenylate synthase activity (EC 2.7.7.87)
Where:
  L-Thr = L-threonine zwitterion
Evidence (PubMed): 29760464, 36362385

Genes (1): yrdc